Lelliottia_amnigena_S4_bc4_testmultiplegenomes (TheMEMOLab/SalmonMicrobialGenomeAtlas_SMGA): Amino sugar and nucleotide sugar metabolism
Organism: Lelliottia amnigena
19 reactions and 18 genes.
The model file names no subsystems; reactions are grouped by the subsystem or pathway that their identifiers have in BiGG, VMH, KEGG or MetaCyc, so a group may be only a fragment of its pathway.

- H2O + N,N'-diacetylchitobiose => 2 N-Acetyl-D-glucosamine in the cytosol. chitobiose N acetylglucosaminohydrolase (EC 3.2.1.52), encoded by Lelliottia_amnigena_S4_bc4__testmultiplegenomes.RAST.CDS.4026 or Lelliottia_amnigena_S4_bc4__testmultiplegenomes.RAST.CDS.2880.
- ATP + N-Acetyl-D-glucosamine => H+ + ADP + N-Acetyl-D-glucosamine 6-phosphate in the cytosol. ATP N acetyl D glucosamine 6 phosphotransferase (EC 2.7.1.59), encoded by Lelliottia_amnigena_S4_bc4__testmultiplegenomes.RAST.CDS.4041.
- H2O + N-Acetyl-D-glucosamine 6-phosphate <=> Acetate + D-Glucosamine 6-phosphate in the cytosol. N Acetyl D glucosamine 6 phosphate amidohydrolase (EC 3.5.1.25), encoded by Lelliottia_amnigena_S4_bc4__testmultiplegenomes.RAST.CDS.3605.
- H2O + D-Glucosamine 6-phosphate => Ammonium + D-Fructose 6-phosphate in the cytosol. D glucosamine 6 phosphate aminohydrolase ketol isomerizing (EC 3.5.99.6), encoded by Lelliottia_amnigena_S4_bc4__testmultiplegenomes.RAST.CDS.3606.
- D-Glucosamine 1-phosphate <=> D-Glucosamine 6-phosphate in the cytosol. D Glucosamine 1 phosphate 1 6 phosphomutase (EC 5.4.2.10), encoded by Lelliottia_amnigena_S4_bc4__testmultiplegenomes.RAST.CDS.1785.
- N-Acetyl-D-glucosamine 6-phosphate <=> N-Acetyl-D-mannosamine 6-phosphate in the cytosol. N Acetyl D glucosamine 6 phosphate 2 epimerase (EC 5.1.3.9), encoded by Lelliottia_amnigena_S4_bc4__testmultiplegenomes.RAST.CDS.1385.
- H2O + N-acetylmuramate 6-phosphate <=> H+ + D-Lactate + N-Acetyl-D-glucosamine 6-phosphate in the cytosol. N acetylmuramate 6 phosphate hydro lyase N acetyl D glucosamine 6 phosphate forming (EC 4.2.1.126), encoded by Lelliottia_amnigena_S4_bc4__testmultiplegenomes.RAST.CDS.1137.
- N-Acetylneuraminate <=> Pyruvate + N-Acetyl-D-mannosamine in the cytosol. N Acetylneuraminate pyruvate lyase N acetyl D mannosamine forming (EC 2.7.1.59, 4.1.3.3, 4.2.1.66), encoded by Lelliottia_amnigena_S4_bc4__testmultiplegenomes.RAST.CDS.1839.
- ATP + N-Acetyl-D-mannosamine => H+ + ADP + N-Acetyl-D-mannosamine 6-phosphate in the cytosol. ATP N acyl D mannosamine 6 phosphotransferase (EC 2.7.1.60), encoded by Lelliottia_amnigena_S4_bc4__testmultiplegenomes.RAST.CDS.1837.
- Nicotinamide adenine dinucleotide phosphate + UDP-N-acetylmuramate <=> H+ + Nicotinamide adenine dinucleotide phosphate - reduced + UDP-N-acetyl-3-O-(1-carboxyvinyl)-D-glucosamine in the cytosol. UDP N acetylmuramate NADP plus oxidoreductase (EC 1.1.1.158, 1.3.1.98), encoded by Lelliottia_amnigena_S4_bc4__testmultiplegenomes.RAST.CDS.2153 or Lelliottia_amnigena_S4_bc4__testmultiplegenomes.RAST.CDS.2154.
- Acetyl-CoA + D-Glucosamine 1-phosphate => H+ + Coenzyme A + N-Acetyl-D-glucosamine 1-phosphate in the cytosol. Acetyl CoA D glucosamine 1 phosphate N acetyltransferase (EC 2.3.1.157), encoded by Lelliottia_amnigena_S4_bc4__testmultiplegenomes.RAST.CDS.2373 and Lelliottia_amnigena_S4_bc4__testmultiplegenomes.RAST.CDS.2373.
- UTP + N-Acetyl-D-glucosamine 1-phosphate => Diphosphate + UDP-N-acetyl-D-glucosamine in the cytosol. UTP N acetyl alpha D glucosamine 1 phosphate uridylyltransferase (EC 2.7.7.23), encoded by Lelliottia_amnigena_S4_bc4__testmultiplegenomes.RAST.CDS.2373 and Lelliottia_amnigena_S4_bc4__testmultiplegenomes.RAST.CDS.2373.
- H2O + UDP-N-acetyl-D-glucosamine => UDP + N-Acetyl-D-mannosamine in the cytosol. UDP N acetyl D glucosamine 2 epimerase (EC 3.2.1.183, 5.1.3.14), encoded by Lelliottia_amnigena_S4_bc4__testmultiplegenomes.RAST.CDS.2212.
- UDP-N-acetyl-D-glucosamine <=> UDP-N-acetyl-D-mannosamine in the cytosol. UDP N acetyl D glucosamine 2 epimerase (EC 5.1.3.14), encoded by Lelliottia_amnigena_S4_bc4__testmultiplegenomes.RAST.CDS.2212.
- H2O + 2 Nicotinamide adenine dinucleotide + UDP-N-acetyl-D-mannosamine <=> 3 H+ + 2 Nicotinamide adenine dinucleotide - reduced + UDP-N-acetyl-D-mannosaminouronate in the cytosol. UDP N acetyl D mannosamine NAD plus 1 oxidoreductase (EC 1.1.1.-, 1.1.1.336), encoded by Lelliottia_amnigena_S4_bc4__testmultiplegenomes.RAST.CDS.2211.
- Phosphoenolpyruvate + UDP-N-acetyl-D-glucosamine => Phosphate + UDP-N-acetyl-3-O-(1-carboxyvinyl)-D-glucosamine in the cytosol. Phosphoenolpyruvate UDP N acetyl D glucosamine 1 carboxyvinyl transferase (EC 2.5.1.7), encoded by Lelliottia_amnigena_S4_bc4__testmultiplegenomes.RAST.CDS.1801.
- Nicotinamide adenine dinucleotide + UDP-D-glucuronate => CO2 + Nicotinamide adenine dinucleotide - reduced + udp4kp in the cytosol. R07658 (EC 1.1.1.305), encoded by Lelliottia_amnigena_S4_bc4__testmultiplegenomes.RAST.CDS.75.
- L-Glutamate + udp4kp <=> 2-Oxoglutarate + udpadolarab in the cytosol. R07659 (EC 2.6.1.87, 2.6.1.92), encoded by Lelliottia_amnigena_S4_bc4__testmultiplegenomes.RAST.CDS.77.
- 10-Formyltetrahydrofolate + udpadolarab <=> H+ + 5,6,7,8-Tetrahydrofolate + u5dpb in the cytosol. R07660 (EC 2.1.2.13), encoded by Lelliottia_amnigena_S4_bc4__testmultiplegenomes.RAST.CDS.75.

Genes: Lelliottia_amnigena_S4_bc4__testmultiplegenomes.RAST.CDS.4026, Lelliottia_amnigena_S4_bc4__testmultiplegenomes.RAST.CDS.2880, Lelliottia_amnigena_S4_bc4__testmultiplegenomes.RAST.CDS.2212, Lelliottia_amnigena_S4_bc4__testmultiplegenomes.RAST.CDS.2373, Lelliottia_amnigena_S4_bc4__testmultiplegenomes.RAST.CDS.1801, Lelliottia_amnigena_S4_bc4__testmultiplegenomes.RAST.CDS.3606, Lelliottia_amnigena_S4_bc4__testmultiplegenomes.RAST.CDS.4041, Lelliottia_amnigena_S4_bc4__testmultiplegenomes.RAST.CDS.1839, Lelliottia_amnigena_S4_bc4__testmultiplegenomes.RAST.CDS.3605, Lelliottia_amnigena_S4_bc4__testmultiplegenomes.RAST.CDS.1785, Lelliottia_amnigena_S4_bc4__testmultiplegenomes.RAST.CDS.1385, Lelliottia_amnigena_S4_bc4__testmultiplegenomes.RAST.CDS.1837, Lelliottia_amnigena_S4_bc4__testmultiplegenomes.RAST.CDS.2153, Lelliottia_amnigena_S4_bc4__testmultiplegenomes.RAST.CDS.2154, Lelliottia_amnigena_S4_bc4__testmultiplegenomes.RAST.CDS.2211, Lelliottia_amnigena_S4_bc4__testmultiplegenomes.RAST.CDS.75, Lelliottia_amnigena_S4_bc4__testmultiplegenomes.RAST.CDS.77, Lelliottia_amnigena_S4_bc4__testmultiplegenomes.RAST.CDS.1137